# Predicted complex GPX8-SEL1L3
Organism: Homo sapiens
Complex Portal accession: CPX-25563

Components:
1. SEL1L3 (Protein sel-1 homolog 3, UniProt Q68CR1)
2. GPX8 (Protein peroxidase GPX8, UniProt Q8TED1)

hu.MAP: huMAP3_01873.1
Evidence: machine learning method evidence used in automatic assertion (ECO:0008004)